D-Glutamine and D-glutamate metabolism in unclassified Muribaculaceae (metagenomic species pangenome msp_0888)
Subsystem of Gut microbiome atlas model msp_0888, a genome-scale metabolic model of unclassified Muribaculaceae (metagenomic species pangenome msp_0888). It holds 3 reactions.
The model file names no subsystems; reactions are grouped by the subsystem or pathway that their identifiers have in BiGG, VMH, KEGG or MetaCyc, so a group may be only a fragment of its pathway.

1. L-Glutamate racemase, EC 5.1.1.3
   L-Glutamate <-> D-Glutamate  (cytosol)

2. UDP-N-acetylmuramoyl-L-alanine:D-glutamate ligase(ADP-forming), EC 6.3.2.9
   ATP + D-Glutamate + UDP-N-acetylmuramoyl-L-alanine -> ADP + Phosphate + H+ + UDP-N-acetylmuramoyl-L-alanyl-D-glutamate  (cytosol)

3. UDP-N-acetylmuramate:L-alanine ligase (ADP-forming), EC 6.3.2.8
   ATP + L-Alanine + UDP-MurNAc -> ADP + Phosphate + H+ + UDP-N-acetylmuramoyl-L-alanine  (cytosol)